Organism: Staphylococcus shinii. Proteins placed by automatic annotation (unreviewed entries).

Sub-pathway: (S)-dihydroorotate from bicarbonate
Step 1 of 3: carbamoyl-phosphate synthase (glutamine-hydrolyzing) (EC 6.3.5.5); glutaminase (EC 3.5.1.2). Genes: carA (BU112_07415, A0A418IFD0)
  hydrogencarbonate + L-glutamine + 2 ATP + H2O = carbamoyl phosphate + L-glutamate + 2 ADP + phosphate + 2 H(+) [RHEA:18633]
  L-glutamine + H2O = L-glutamate + NH4(+) [RHEA:15889]
Step 1 of 3: carbamoyl-phosphate synthase (glutamine-hydrolyzing) (EC 6.3.5.5); carbamoyl-phosphate synthase (ammonia) (EC 6.3.4.16). Genes: carB (BU112_07420, A0A418IFD9)
  hydrogencarbonate + L-glutamine + 2 ATP + H2O = carbamoyl phosphate + L-glutamate + 2 ADP + phosphate + 2 H(+) [RHEA:18633]
  hydrogencarbonate + NH4(+) + 2 ATP = carbamoyl phosphate + 2 ADP + phosphate + 2 H(+) [RHEA:18029]
Step 2 of 3: aspartate carbamoyltransferase (EC 2.1.3.2). Genes: pyrB (BU112_07405, A0A418IFG7)
  carbamoyl phosphate + L-aspartate = N-carbamoyl-L-aspartate + phosphate + H(+) [RHEA:20013]
Step 3 of 3: dihydroorotase (EC 3.5.2.3). Genes: pyrC (BU112_07410, A0A418IFK2)
  (S)-dihydroorotate + H2O = N-carbamoyl-L-aspartate + H(+) [RHEA:24296]

Sub-pathway: orotate from (S)-dihydroorotate (quinone route)
Step 1 of 1: dihydroorotate dehydrogenase (quinone) (EC 1.3.5.2); dihydroorotate dehydrogenase (NAD(+)) (EC 1.3.1.14). Genes: BU112_03540 (A0A418IHM4)
  (S)-dihydroorotate + a quinone = orotate + a quinol [RHEA:30187]
  (S)-dihydroorotate + NAD(+) = orotate + NADH + H(+) [RHEA:13513]

Sub-pathway: UMP from orotate
Step 1 of 2: orotate phosphoribosyltransferase (EC 2.4.2.10). Genes: pyrE (BU112_07430, A0A418IFG5)
  orotidine 5'-phosphate + diphosphate = orotate + 5-phospho-alpha-D-ribose 1-diphosphate [RHEA:10380]
Step 2 of 2: orotidine-5'-phosphate decarboxylase (EC 4.1.1.23). Genes: pyrF (BU112_07425, A0A418IFH0)
  orotidine 5'-phosphate + H(+) = UMP + CO2 [RHEA:11596]

Pathway: UMP biosynthesis via de novo pathway (pyrimidine metabolism) in Staphylococcus shinii.
